# Mannose type O-glycan biosynthesis - Saccoglossus kowalevskii (acorn worm)
KEGG pathway sko00515
Organism: Saccoglossus kowalevskii (acorn worm) (Eukaryotes > Animals > other Deuterostomes > Hemichordates)
Projected from a reference pathway through KEGG orthologs, so not all of it need apply to this organism.
Class: Metabolism > Glycan biosynthesis and metabolism

O-glycan biosynthesis, mannose type (core M3) (module M00872, complete in this genome):
1. Dolichyl phosphate D-mannose + [Protein]-L-serine => (Man)1 (Ser/Thr)1. Dolichyl phosphate D-mannose + [Protein]-L-serine <=> Dolichyl phosphate + G13027 (R07620, EC 2.4.1.109). Catalysed by dolichyl-phosphate-mannose-protein mannosyltransferase: 102803949.
2. (Man)1 (Ser/Thr)1 => (GlcNAc)1 (Man)1 (Ser/Thr)1. UDP-N-acetyl-D-glucosamine + G13027 <=> UDP + G13087 (R11407, EC 2.4.1.312). Catalysed by protein O-mannose beta-1,4-N-acetylglucosaminyltransferase: 100373117.
3. (GlcNAc)1 (Man)1 (Ser/Thr)1 => O-mannose core M3. G13087 + UDP-N-acetyl-D-galactosamine <=> O-mannose core M3 + UDP (R12292, EC 2.4.1.313). Catalysed by beta-1,3-N-acetylgalactosaminyltransferase 2: 100372327.
4. O-mannose core M3 => Phospho-core M3. O-mannose core M3 + ATP <=> Phospho-core M3 + ADP (R12293, EC 2.7.1.183). Catalysed by glycoprotein-mannosyl O6-kinase: 100366379.
5. New starting compound: CTP + D-Ribitol 5-phosphate => CDP-ribitol. CTP + D-Ribitol 5-phosphate <=> Diphosphate + CDP-ribitol (R02921, EC 2.7.7.40). Catalysed by D-ribitol-5-phosphate cytidylyltransferase: 100373121, 100374023.
6. CDP-ribitol + Phospho-core M3 => (GalNAc)1 (GlcNAc)1 (Man)1 (Rib-ol)1 (P)2 (Ser/Thr)1. Phospho-core M3 + CDP-ribitol <=> G13093 + CMP (R12294, EC 2.7.8.-). Catalysed by fukutin: 100367602, 102805453.
7. (GalNAc)1 (GlcNAc)1 (Man)1 (Rib-ol)1 (P)2 (Ser/Thr)1 => (GalNAc)1 (GlcNAc)1 (Man)1 (Rib-ol)2 (P)3 (Ser/Thr)1. G13093 + CDP-ribitol <=> G13094 + CMP (R12295, EC 2.7.8.-). Catalysed by fukutin-related protein: 100378266.
8. (GalNAc)1 (GlcNAc)1 (Man)1 (Rib-ol)2 (P)3 (Ser/Thr)1 => (GalNAc)1 (GlcNAc)1 (Man)1 (Rib-ol)2 (Xyl)1 (P)3 (Ser/Thr)1. UDP-D-xylose + G13094 <=> UDP + G13095 (R12244, EC 2.4.2.61). Catalysed by alpha-dystroglycan beta1,4-xylosyltransferase: 100371491.
9. (GalNAc)1 (GlcNAc)1 (Man)1 (Rib-ol)2 (Xyl)1 (P)3 (Ser/Thr)1 => (GalNAc)1 (GlcA)1 (GlcNAc)1 (Man)1 (Rib-ol)2 (Xyl)1 (P)3 (Ser/Thr)1. G13095 + UDP-D-glucuronate <=> G13096 + UDP (R12296, EC 2.4.1.-). Catalysed by beta-1,4-glucuronyltransferase 1: 100371682, 102804216.
10. (GalNAc)1 (GlcA)1 (GlcNAc)1 (Man)1 (Rib-ol)2 (Xyl)1 (P)3 (Ser/Thr)1 => (GalNAc)1 (GlcA)1 (GlcNAc)1 (Man)1 (Rib-ol)2 (Xyl)2 (P)3 (Ser/Thr)1. G13096 + UDP-D-xylose <=> G13097 + UDP (R12297, EC 2.4.2.-). Catalysed by glycosyltransferase-like protein LARGE: LARGE (100366528), 100376446, 100376901, 102809742.
11. (GalNAc)1 (GlcA)1 (GlcNAc)1 (Man)1 (Rib-ol)2 (Xyl)2 (P)3 (Ser/Thr)1 => (GalNAc)1 (GlcA)2 (GlcNAc)1 (Man)1 (Rib-ol)2 (Xyl)2 (P)3 (Ser/Thr)1. G13097 + UDP-D-glucuronate <=> G13098 + UDP (R12298, EC 2.4.1.-). Catalysed by glycosyltransferase-like protein LARGE: LARGE, 100376446, 100376901, 102809742.

Further reactions:
* (Man)1 (Ser/Thr)1 => (GlcNAc)1 (Man)1 (Ser/Thr)1. UDP-N-acetyl-D-glucosamine + G13027 <=> UDP + G13026 (R07619, EC 2.4.1.-). Catalysed by beta-1,2-N-acetylglucosaminyltransferase: 100366886.

Other genes on the map:
* 100368925: galactosylgalactosylxylosylprotein 3-beta-glucuronosyltransferase 1-like [K00735; EC 2.4.1.135]
* 100369069: galactosylgalactosylxylosylprotein 3-beta-glucuronosyltransferase 1-like [K00735; EC 2.4.1.135]

Modules complete in this genome:
* O-glycan biosynthesis, mannose type (core M3) (M00872)
